Pathway: Sulfur metabolism - Macrococcus sp. IME1552
KEGG pathway macr00920
Organism: Macrococcus sp. IME1552 (Prokaryotes > Bacteria > Bacilli > Macrococcus)
The steps and any description are KEGG's general ones. This genome's genes are matched to them by orthology.
Class: Metabolism > Energy metabolism

Sulfur is an essential element for life and the metabolism of organic sulfur compounds plays an important role in the global sulfur cycle. Sulfur occurs in various oxidation states ranging from +6 in sulfate to -2 in sulfide (H2S). Sulfate reduction can occur in both an energy consuming assimilatory pathway and an energy producing dissimilatory pathway. The assimilatory pathway, which is found in a wide range of organisms, produces reduced sulfur compounds for the biosynthesis of S-containing amino acids and does not lead to direct excretion of sulfide. In the dissimilatory pathway, which is restricted to obligatory anaerobic bacterial and archaeal lineages, sulfate (or sulfur) is the terminal electron acceptor of the respiratory chain producing large quantities of inorganic sulfide. Both pathways start from the activation of sulfate by reaction with ATP to form adenylyl sulfate (APS). In the assimilatory pathway APS is converted to 3'-phosphoadenylyl sulfate (PAPS) and then reduced to sulfite, and sulfite is further reduced to sulfide by the assimilatory sulfite reductase. In the dissimilatory pathway APS is directly reduced to sulfite, and sulfite is further reduced to sulfide by the dissimilatory sulfite reductase. The capacity for oxidation of sulfur is quite widespread among bacteria and archaea, comprising phototrophs and chemolithoautotrophs. The SOX (sulfur-oxidation) system is a well-known sulfur oxidation pathway and is found in both photosynthetic and non-photosynthetic sulfur-oxidizing bacteria. Green sulfur bacteria and purple sulfur bacteria carry out anoxygenic photosynthesis with reduced sulfur compounds such as sulfide and elemental sulfur, as well as thiosulfate (in some species with the SOX system), as the electron donor for photoautotrophic growth. In some chemolithoautotrophic sulfur oxidizers (such as Thiobacillus denitrificans), it has been suggested that dissimilatory sulfur reduction enzymes operate in the reverse direction, forming a sulfur oxidation pathway from sulfite to APS and then to sulfate.

Cysteine biosynthesis, serine => cysteine (module M00021, complete in this genome)
1. L-Serine => O-Acetyl-L-serine. L-Serine + Acetyl-CoA <=> O-Acetyl-L-serine + CoA (R00586, EC 2.3.1.30). Catalysed by serine O-acetyltransferase: BHM04_11310.
2. O-Acetyl-L-serine + Hydrogen sulfide => L-Cysteine. O-Acetyl-L-serine + Hydrogen sulfide <=> L-Cysteine + Acetate (R00897, EC 2.5.1.47). Catalysed by cysteine synthase: BHM04_11145.

Further reactions
- 3'-Phosphoadenylyl sulfate => Adenylyl sulfate. 3'-Phosphoadenylyl sulfate + H2O <=> Adenylyl sulfate + Orthophosphate (R00508, EC 3.1.3.7). Catalysed by bifunctional oligoribonuclease and PAP phosphatase NrnA: BHM04_02015.
- L-Homocysteine => Hydrogen sulfide. L-Homocysteine + H2O <=> Hydrogen sulfide + Ammonia + 2-Oxobutanoate (R01283, EC 4.4.1.2). Catalysed by cystathionine gamma-lyase / homocysteine desulfhydrase: BHM04_11955.
- Hydrogen sulfide => Polysulfide. n Hydrogen sulfide + n Quinone <=> Polysulfide + n Hydroquinone (R10152, EC 1.8.5.4). Catalysed by sulfide:quinone oxidoreductase: BHM04_08870.
- Thiosulfate => Sulfite. Thiosulfate + Cyanide ion <=> Sulfite + Thiocyanate (R01931, EC 2.8.1.1). Catalysed by thiosulfate/3-mercaptopyruvate sulfurtransferase: BHM04_03675.
- L-Homoserine => O-Succinyl-L-homoserine. Succinyl-CoA + L-Homoserine <=> CoA + O-Succinyl-L-homoserine (R01777, EC 2.3.1.46). Catalysed by homoserine O-succinyltransferase/O-acetyltransferase: BHM04_09890.

Modules complete in this genome
- Cysteine biosynthesis, serine => cysteine (M00021)
